S-adenosyl-L-methionine biosynthesis in Thauera linaloolentis 47Lol = DSM 12138

Class: Amino-acid biosynthesis. Proteins placed by automatic annotation (unreviewed entries).

Sub-pathway: S-adenosyl-L-methionine from L-methionine
Step 1 of 1: methionine adenosyltransferase (EC 2.5.1.6). Genes: metK (C666_04040, N6Z5P4)
  L-methionine + ATP + H2O = S-adenosyl-L-methionine + phosphate + diphosphate [RHEA:21080]
